diphthamide biosynthesis II (eukaryotes)

Organism: Glycine max
Source: SoyCyc table of 20230103 (computationally predicted pathway/genome database)

Identifier: PWY-7546
Pathway class: Diphthamide Biosynthesis
Evidence in the reference record: computational

Reaction steps:
1. S-adenosyl-L-methionine + an L-histidine-[translation elongation factor 2] => a 2-[(3S)-3-amino-3-carboxypropyl]-L-histidine-[translation elongation factor 2] + S-methyl-5'-thioadenosine + H+ (EC 2.5.1.108; RXN-11371)
   enzyme: 2-(3-amino-3-carboxypropyl)histidine synthase, encoded by Glyma.12G035900, Glyma.15G008200, Glyma.09G222400, Glyma.13G365133, Glyma.13G365067
2. 4 S-adenosyl-L-methionine + a 2-[(3S)-3-amino-3-carboxypropyl]-L-histidine-[translation elongation factor 2] => a diphthine methyl ester-[translation elongation factor 2] + 4 S-adenosyl-L-homocysteine + 3 H+ (EC 2.1.1.314; RXN-15775)
   enzyme: diphthine synthase, encoded by Glyma.20G014100, Glyma.07G217500
3. a diphthine methyl ester-[translation elongation factor 2] + H2O => a diphthine-[translation elongation factor 2] + methanol + H+ (EC 3.1.1.97; RXN-15776)
   enzyme: methylated diphthine methylhydrolase, encoded by Glyma.08G230900, Glyma.15G218700, Glyma.09G077900
4. a diphthine-[translation elongation factor 2] + ammonium + ATP => H+ + a diphthamide-[translation elongation factor 2] + AMP + diphosphate (EC 6.3.1.14; DIPHTINE--AMMONIA-LIGASE-RXN)
   enzyme: diphthine—ammonia ligase, encoded by Glyma.19G115700

Genes (11): Glyma.12G035900, Glyma.15G008200, Glyma.09G222400, Glyma.13G365133, Glyma.13G365067, Glyma.20G014100, Glyma.07G217500, Glyma.08G230900, Glyma.15G218700, Glyma.09G077900, Glyma.19G115700
